Fatty Acid Degradation in Algoriphagus halophilus DSM 15292
Subsystem of EMBL GEMs Algoriphagus halophilus DSM 15292, a genome-scale metabolic model of Algoriphagus halophilus DSM 15292. It holds 3 reactions and 5 genes.
The model file names no subsystems; reactions are grouped by the subsystem or pathway that their identifiers have in BiGG, VMH, KEGG or MetaCyc, so a group may be only a fragment of its pathway.

1. Acyl-CoA dehydrogenase (butanoyl-CoA), EC 1.3.99.2
   Crotonoyl-CoA + H+ + Nicotinamide adenine dinucleotide - reduced => Butanoyl-CoA + Nicotinamide adenine dinucleotide  (cytosol)
   Genes: WP_074225618.1 or WP_074225909.1 or WP_074226778.1

2. Acyl-CoA dehydrogenase (hexanoyl-CoA), EC 1.3.1.44
   H+ + Trans-Hex-2-enoyl-CoA + Nicotinamide adenine dinucleotide - reduced => Hexanoyl-CoA (n-C6:0CoA) + Nicotinamide adenine dinucleotide  (cytosol)
   Genes: WP_074225618.1 or WP_074226778.1

3. Fatty acid  CoA ligase  tetradecanoate
   ATP + Coenzyme A + Tetradecanoate (n-C14:0) => AMP + Diphosphate + Tetradecanoyl-CoA (n-C14:0CoA)  (cytosol)
   Genes: WP_074224398.1 or WP_074226771.1